# Carbohydrate metabolism > fermentation > lactic acid fermentation

Organism: Pisum sativum
Source: MapMan bin assignment (PLAZA 5.0)

Carbohydrate metabolism > fermentation > lactic acid fermentation > L-lactate dehydrogenase (3):
Psat4g070040, Psat4g070120, Psat6g166680

Identifier: 3.11.2
Parent bin: Carbohydrate metabolism > fermentation
Child terms with annotated genes: Carbohydrate metabolism > fermentation > lactic acid fermentation > L-lactate dehydrogenase (3)
